# RNA polymerase - Corynebacterium poyangense
KEGG pathway cpoy03020
Organism: Corynebacterium poyangense (Prokaryotes > Bacteria > Actinomycetota > Corynebacterium)
Derived from the reference map by orthology, which does not show that the pathway is active here.
Class: Genetic Information Processing > Transcription

[Genes]
  GP475_02175: DNA-directed RNA polymerase subunit beta [K03043; EC 2.7.7.6]
  GP475_02180: DNA-directed RNA polymerase subunit beta' [K03046; EC 2.7.7.6]
  GP475_02570: DNA-directed RNA polymerase subunit alpha [K03040; EC 2.7.7.6]
  GP475_06305: DNA-directed RNA polymerase subunit omega [K03060; EC 2.7.7.6]
